Folate transport and metabolism - Oceanisphaera profunda
KEGG pathway opf04981
Organism: Oceanisphaera profunda (Prokaryotes > Bacteria > other Gammaproteobacteria > Oceanisphaera)
The steps and any description are KEGG's general ones. This genome's genes are matched to them by orthology.
Class: Organismal Systems > Digestive system

Genes:
- CBP31_02610: 5-formyltetrahydrofolate cyclo-ligase [K01934; EC 6.3.3.2]
- CBP31_11065: dihydrofolate reductase [K00287; EC 1.5.1.3]
- glyA (CBP31_11740): serine hydroxymethyltransferase [K00600; EC 2.1.2.1]
- CBP31_10290: thymidylate synthase [K00560; EC 2.1.1.45]
- CBP31_09450: methionine synthase [K00548; EC 2.1.1.13]
